L-glutamate degradation via mesaconate pathway in Carboxydothermus hydrogenoformans Z-2901

Class: Amino-acid degradation. Proteins placed by automatic annotation (unreviewed entries).

Sub-pathway: acetate and pyruvate from L-glutamate
Step 1 of 4: methylaspartate mutase (EC 5.4.99.1). Genes: mutE (CHY_0309, Q3AFA5)
  (2S,3S)-3-methyl-L-aspartate = L-glutamate [RHEA:12857]
